Glycine, serine and threonine metabolism - Pocillopora damicornis (lace coral)
KEGG pathway pdam00260
Organism: Pocillopora damicornis (lace coral) (Eukaryotes > Animals > other Eumetazoa > Cnidarians)
The steps and any description are KEGG's general ones. This genome's genes are matched to them by orthology.
Class: Metabolism > Amino acid metabolism

[Serine biosynthesis, glycerate-3P => serine (module M00020, complete in this genome)]
1. 3-Phospho-D-glycerate <=> 3-Phosphonooxypyruvate. 3-Phospho-D-glycerate + NAD+ <=> 3-Phosphonooxypyruvate + NADH + H+ (R01513, EC 1.1.1.95). Catalysed by D-3-phosphoglycerate dehydrogenase / 2-oxoglutarate reductase: 113666994.
2. 3-Phosphonooxypyruvate <=> O-Phospho-L-serine. O-Phospho-L-serine + 2-Oxoglutarate <=> 3-Phosphonooxypyruvate + L-Glutamate (R04173, EC 2.6.1.52). Catalysed by phosphoserine aminotransferase: 113668116.
3. O-Phospho-L-serine => L-Serine. O-Phospho-L-serine + H2O <=> L-Serine + Orthophosphate (R00582, EC 3.1.3.3). Catalysed by phosphoserine phosphatase: 113685768.

[Betaine biosynthesis, choline => betaine (module M00555, complete in this genome)]
1. Choline => Betaine aldehyde. Choline + Acceptor <=> Betaine aldehyde + Reduced acceptor (R01025, EC 1.1.99.1). Catalysed by choline dehydrogenase: 113669249, 113669254, 113669255.
2. Betaine aldehyde => Betaine. Betaine aldehyde + NAD+ + H2O <=> Betaine + NADH + 2 H+ (R02565, EC 1.2.1.8). Catalysed by aldehyde dehydrogenase family 7 member A1: 113675597. Alternatively: Betaine aldehyde + NADP+ + H2O <=> Betaine + NADPH + 2 H+ (R02566, EC 1.2.1.8). Catalysed by aldehyde dehydrogenase family 7 member A1: 113675597.

[Glycine cleavage system (module M00621, complete in this genome)]
1. Glycine + Lipoylprotein <=> [Protein]-S8-aminomethyldihydrolipoyllysine + CO2 (R03425, EC 1.4.4.2). Catalysed by glycine cleavage system P protein (glycine dehydrogenase): 113668909.
2. [Protein]-S8-aminomethyldihydrolipoyllysine + Tetrahydrofolate <=> Dihydrolipoylprotein + 5,10-Methylenetetrahydrofolate + Ammonia (R04125, EC 2.1.2.10). Catalysed by glycine cleavage system T protein (aminomethyltransferase): 113686505.
3. Dihydrolipoylprotein => Lipoylprotein. Dihydrolipoylprotein + NAD+ <=> Lipoylprotein + NADH + H+ (R03815, EC 1.8.1.4). Catalysed by dihydrolipoyl dehydrogenase: 113681900.
4. From the substrate of step 2: Glycine + Tetrahydrofolate => Ammonia + 5,10-Methylenetetrahydrofolate. Glycine + Tetrahydrofolate + NAD+ <=> 5,10-Methylenetetrahydrofolate + Ammonia + CO2 + NADH + H+ (R01221, EC 1.4.1.27). Catalysed by glycine cleavage system P protein (glycine dehydrogenase): 113668909; dihydrolipoyl dehydrogenase: 113681900; glycine cleavage system T protein (aminomethyltransferase): 113686505; glycine cleavage system H protein: 113665675.

[Betaine metabolism, animals, betaine => glycine (module M00974, complete in this genome)]
1. Betaine => N,N-Dimethylglycine. Betaine + L-Homocysteine <=> N,N-Dimethylglycine + L-Methionine (R02821, EC 2.1.1.5). Catalysed by betaine-homocysteine S-methyltransferase: 113673312, 113674473, 113672660, 113682319, 113686957.
2. N,N-Dimethylglycine => Sarcosine. N,N-Dimethylglycine + Tetrahydrofolate + Electron-transferring flavoprotein <=> Sarcosine + 5,10-Methylenetetrahydrofolate + Reduced electron-transferring flavoprotein (R01565, EC 1.5.8.4). Catalysed by dimethylglycine dehydrogenase: 113682317, 113683486.
3. Sarcosine => Glycine. Sarcosine + Tetrahydrofolate + Electron-transferring flavoprotein <=> Glycine + 5,10-Methylenetetrahydrofolate + Reduced electron-transferring flavoprotein (R00611, EC 1.5.8.3). Catalysed by sarcosine dehydrogenase: 113668163.

[Cysteine biosynthesis, homocysteine + serine => cysteine (module M00338, complete in this genome)]
1. L-Serine + L-Homocysteine => L-Cystathionine. L-Serine + L-Homocysteine <=> L-Cystathionine + H2O (R01290, EC 4.2.1.22). Catalysed by cystathionine beta-synthase: 113672393.
2. L-Cystathionine <=> L-Cysteine. L-Cystathionine + H2O <=> L-Cysteine + Ammonia + 2-Oxobutanoate (R01001, EC 4.4.1.1). Catalysed by cystathionine gamma-lyase: 113682601, 113682742.

[Creatine pathway (module M00047, complete in this genome)]
1. L-Arginine => Guanidinoacetate. L-Arginine + Glycine <=> L-Ornithine + Guanidinoacetate (R00565, EC 2.1.4.1). Catalysed by glycine amidinotransferase: 113679841.
2. Guanidinoacetate => Creatine. S-Adenosyl-L-methionine + Guanidinoacetate <=> S-Adenosyl-L-homocysteine + Creatine (R01883, EC 2.1.1.2). Catalysed by guanidinoacetate N-methyltransferase: 113672541.
3. Creatine => Phosphocreatine. ATP + Creatine <=> ADP + Phosphocreatine (R01881, EC 2.7.3.2). Catalysed by creatine kinase: 113664738, 113669607, 113672832, 113673302, 113682909, 113682937.
4. Phosphocreatine => Creatinine. Phosphocreatine <=> Creatinine + Orthophosphate (R07420). Non-enzymatic.

[Betaine degradation, bacteria, betaine => pyruvate (module M00975, partly present)]
1. Betaine => N,N-Dimethylglycine. Reaction R13016. No gene is listed for this step.
2. N,N-Dimethylglycine => Sarcosine. Reaction R01565 (113682317, 113683486), as in step 2 of module M00974.
3. Sarcosine => Glycine. Sarcosine + H2O + Oxygen <=> Glycine + Formaldehyde + Hydrogen peroxide (R00610, EC 1.5.3.1). Catalysed by sarcosine oxidase / L-pipecolate oxidase: 113684472.
4. Glycine <=> L-Serine. 5,10-Methylenetetrahydrofolate + Glycine + H2O <=> Tetrahydrofolate + L-Serine (R00945, EC 2.1.2.1). Catalysed by glycine hydroxymethyltransferase: 113686384, 113676007.
5. L-Serine => Pyruvate. L-Serine <=> Pyruvate + Ammonia (R00220, EC 4.3.1.17, 4.3.1.19). Catalysed by threonine dehydratase: 113671232, 113671243, 113682127, 113665587; L-serine/L-threonine ammonia-lyase: 113686114.

[Further reactions]
- L-Threonine <=> Glycine. L-Threonine <=> Glycine + Acetaldehyde (R00751, EC 4.1.2.48). Catalysed by threonine aldolase: 113664272.
- Glycine => Glyoxylate. Glycine + H2O + Oxygen <=> Glyoxylate + Ammonia + Hydrogen peroxide (R00366, EC 1.4.3.3). Catalysed by D-amino-acid oxidase: 113674980, 113686080, 113684265.
- Glycine <=> Sarcosine. S-Adenosyl-L-methionine + Glycine <=> S-Adenosyl-L-homocysteine + Sarcosine (R00367, EC 2.1.1.20). Catalysed by glycine N-methyltransferase: 113684111.
- Glycine <=> L-2-Amino-3-oxobutanoic acid. Acetyl-CoA + Glycine <=> CoA + L-2-Amino-3-oxobutanoic acid (R00371, EC 2.3.1.29). Catalysed by glycine C-acetyltransferase: 113672758.
- Aminoacetone => Methylglyoxal. Aminoacetone + H2O + Oxygen <=> Methylglyoxal + Ammonia + Hydrogen peroxide (R02529, EC 1.4.3.4). Catalysed by monoamine oxidase: 113682889, 113667001, 113686932.
- Glycine <=> Glyoxylate. Glycine + 2-Oxoglutarate <=> Glyoxylate + L-Glutamate (R00372, EC 2.6.1.44). Catalysed by alanine-glyoxylate transaminase / (R)-3-amino-2-methylpropionate-pyruvate transaminase: 113666683; alanine-glyoxylate transaminase / serine-glyoxylate transaminase / serine-pyruvate transaminase: 113671821, 113671855.
- Glycine => 5-Aminolevulinate. Succinyl-CoA + Glycine <=> 5-Aminolevulinate + CoA + CO2 (R00830, EC 2.3.1.37). Catalysed by 5-aminolevulinate synthase: 113686641.
- Glycine <=> L-Allothreonine. L-Allothreonine <=> Glycine + Acetaldehyde (R06171, EC 4.1.2.48). Catalysed by threonine aldolase: 113664272.
- L-Threonine => 2-Oxobutanoate. L-Threonine <=> 2-Oxobutanoate + Ammonia (R00996, EC 4.3.1.19). Catalysed by threonine dehydratase: 113671232, 113671243, 113682127, 113665587; L-serine/L-threonine ammonia-lyase: 113686114.
- L-Threonine => L-2-Amino-3-oxobutanoic acid. L-Threonine + NAD+ <=> L-2-Amino-3-oxobutanoic acid + NADH + H+ (R01465, EC 1.1.1.103). Catalysed by threonine 3-dehydrogenase: 113670289.
- L-Serine <=> Hydroxypyruvate. L-Serine + Pyruvate <=> Hydroxypyruvate + L-Alanine (R00585, EC 2.6.1.51). Catalysed by alanine-glyoxylate transaminase / serine-glyoxylate transaminase / serine-pyruvate transaminase: 113671821, 113671855.
- L-Serine <=> Glycine. L-Serine + Glyoxylate <=> Hydroxypyruvate + Glycine (R00588, EC 2.6.1.45). Catalysed by alanine-glyoxylate transaminase / serine-glyoxylate transaminase / serine-pyruvate transaminase: 113671821, 113671855.
- L-Serine <=> D-Serine (R00589, EC 5.1.1.18). Catalysed by serine racemase: 113667992.
- D-Serine <=> Pyruvate. D-Serine <=> Pyruvate + Ammonia (R00221, EC 4.3.1.18). Catalysed by D-serine ammonia-lyase: 113668858.
- L-Serine => L-Cysteine. L-Serine + Hydrogen sulfide <=> L-Cysteine + H2O (R00891, EC 4.2.1.22). Catalysed by cystathionine beta-synthase: 113672393.
- D-Glycerate <=> Hydroxypyruvate. D-Glycerate + NAD+ <=> Hydroxypyruvate + NADH + H+ (R01388, EC 1.1.1.81). Catalysed by glyoxylate/hydroxypyruvate reductase: 113665004.
- D-Glycerate <=> Hydroxypyruvate. D-Glycerate + NADP+ <=> Hydroxypyruvate + NADPH + H+ (R01392, EC 1.1.1.79, 1.1.1.81). Catalysed by glyoxylate/hydroxypyruvate reductase: 113665004.
- D-Glycerate => 2-Phospho-D-glycerate. D-Glycerate + ATP <=> 2-Phospho-D-glycerate + ADP (R08572, EC 2.7.1.165). Catalysed by glycerate 2-kinase: 113677920.
- 2-Phospho-D-glycerate <=> 3-Phospho-D-glycerate (R01518, EC 5.4.2.12). Catalysed by 2,3-bisphosphoglycerate-independent phosphoglycerate mutase: 113670039.

[Modules complete in this genome]
- Serine biosynthesis, glycerate-3P => serine (M00020)
- Cysteine biosynthesis, homocysteine + serine => cysteine (M00338)
- Creatine pathway (M00047)
- Betaine biosynthesis, choline => betaine (M00555)
- Glycine cleavage system (M00621)
- Betaine metabolism, animals, betaine => glycine (M00974)
